Pathway: Dioxin degradation - Azospira inquinata
KEGG pathway aiq00621
Organism: Azospira inquinata (Prokaryotes > Bacteria > Betaproteobacteria > Azospira)
The steps and any description are KEGG's general ones. This genome's genes are matched to them by orthology.
Only part of this genome's gene assignments is listed here.
Class: Metabolism > Xenobiotics biodegradation and metabolism

Reactions
2-Hydroxymuconate <=> gamma-Oxalocrotonate (R03966, EC 5.3.2.6). Catalysed by 4-oxalocrotonate tautomerase: Azoinq_02400.
gamma-Oxalocrotonate => 2-Hydroxy-2,4-pentadienoate. gamma-Oxalocrotonate <=> 2-Hydroxy-2,4-pentadienoate + CO2 (R02602, EC 4.1.1.77). Catalysed by 2-oxo-3-hexenedioate decarboxylase: Azoinq_09670.
